MapMan bin: 28 > 1 > 2 > 4 > 3
Species: Solanum tuberosum
Database: MapMan bin assignment (Mercator4 v7, UniTato)
Identifier: 28.1.2.4.3
Parent bin: Plant reproduction > gametogenesis > female gametophyt > central cell formation

Genes assigned to this bin (1):
- Soltu.DM.01G027970
